Organism: Eragrostis curvula
Source: MapMan bin assignment (PLAZA 5.0)

Synthase (17):
EJB05_08243, EJB05_17486, EJB05_45949, EJB05_15789, EJB05_23161, EJB05_25038, EJB05_25037, EJB05_15782, EJB05_19078, EJB05_15790, EJB05_45462, EJB05_42462, EJB05_16945, EJB05_08172, EJB05_01869, EJB05_01871, EJB05_17468

Regulatory beta-1,3 glucanase (2):
EJB05_07519, EJB05_11620

MapMan bin: Cell wall organisation > callose
Identifier: 21.7
Parent bin: Cell wall organisation
Child terms with annotated genes: Cell wall organisation > callose > callose synthase (17); Cell wall organisation > callose > regulatory beta-1,3 glucanase (pdBG) (2)
